# D-Amino acid metabolism - Endozoicomonas euniceicola
KEGG pathway eei00470
Organism: Endozoicomonas euniceicola (Prokaryotes > Bacteria > other Gammaproteobacteria > Endozoicomonas)
Derived from the reference map by orthology, which does not show that the pathway is active here.
Class: Metabolism > Metabolism of other amino acids

[Reactions]
  L-Alanine <=> D-Alanine (R00401, EC 5.1.1.1). Catalysed by alanine racemase: alr (NX720_11880).
  D-Alanine => D-Alanyl-D-alanine. ATP + 2 D-Alanine <=> ADP + Orthophosphate + D-Alanyl-D-alanine (R01150, EC 6.3.2.4). Catalysed by D-alanine-D-alanine ligase: NX720_03040, NX720_18250.
  D-Glutamine => D-Glutamate. D-Glutamine + H2O <=> D-Glutamate + Ammonia (R01579, EC 3.5.1.2). Catalysed by glutaminase: NX720_07920.
  D-Glutamate => UDP-N-acetylmuramoyl-L-alanyl-D-glutamate. ATP + UDP-N-acetylmuramoyl-L-alanine + D-Glutamate <=> ADP + Orthophosphate + UDP-N-acetylmuramoyl-L-alanyl-D-glutamate (R02783, EC 6.3.2.9). Catalysed by UDP-N-acetylmuramoylalanine--D-glutamate ligase: murD (NX720_03060).
  L-Glutamate <=> D-Glutamate (R00260, EC 5.1.1.3). Catalysed by glutamate racemase: murI (NX720_10405).
  LL-2,6-Diaminoheptanedioate <=> meso-2,6-Diaminoheptanedioate (R02735, EC 5.1.1.7). Catalysed by diaminopimelate epimerase: dapF (NX720_12920).
  meso-2,6-Diaminoheptanedioate => L-Lysine. meso-2,6-Diaminoheptanedioate <=> L-Lysine + CO2 (R00451, EC 4.1.1.20). Catalysed by diaminopimelate decarboxylase: NX720_08795, lysA (NX720_12915).

[Compounds on the reference map, across all species]
Pyruvate; L-Glutamate; 2-Oxoglutarate; Oxaloacetate; Glycine; L-Alanine; L-Lysine; L-Aspartate; L-Arginine; L-Glutamine; L-Serine; L-Methionine; L-Ornithine; L-Phenylalanine; Acetaldehyde; L-Cysteine; D-Alanine; Putrescine; L-Histidine; L-Proline; Phenylpyruvate; L-Threonine; D-Glutamate; D-Aspartate; 5-Aminopentanoate; 2,5-Dioxopentanoate; D-Ornithine; N-Acetyl-L-glutamate; LL-2,6-Diaminoheptanedioate; meso-2,6-Diaminoheptanedioate; UDP-N-acetylmuramoyl-L-alanyl-D-glutamate; D-Lysine; D-Serine; D-Proline; D-Arginine; D-Cysteine; D-Glutamine; D-Threonine; D-Methionine; D-Alanyl-D-alanine; 5-Amino-2-oxopentanoic acid; Hydroxyproline; 4-Methylthio-2-oxobutanoic acid; Bacitracin; Cadaverine; D-Lombricine; 5-Oxo-D-proline; D-Phenylalanine; N-Phospho-D-lombricine; 6-Amino-2-oxohexanoate; 2-Amino-4-oxopentanoic acid; cis-4-Hydroxy-D-proline; 1-Pyrroline-2-carboxylate; 5-Guanidino-2-oxopentanoate; 5-D-Glutamyl-D-glutamyl-peptide; (2R,4S)-2,4-Diaminopentanoate; O-D-Alanyl-poly(ribitol phosphate); 1-Pyrroline-4-hydroxy-2-carboxylate; D-Alanyl-alanyl-poly(glycerolphosphate); (2R,5S)-2,5-Diaminohexanoate; N-Acetyl-D-phenylalanine; 2-Amino-5-oxohexanoate; Linatine; 2-Oxo-4-hydroxy-5-aminovalerate; Pyrrole-2-carboxylate; D-Histidine; Staphylopine; (2S)-2-Amino-4-{[(1R)-1-carboxy-2-(1H-imidazol-4-yl)ethyl]amino}butanoate; N-Acetyl-D-glutamate

[Related pathways]
  Glycolysis / Gluconeogenesis; Citrate cycle (TCA cycle); Alanine, aspartate and glutamate metabolism; Glycine, serine and threonine metabolism; Cysteine and methionine metabolism; Lysine biosynthesis; Lysine degradation; Arginine and proline metabolism; Histidine metabolism; Phenylalanine metabolism; Peptidoglycan biosynthesis; Pyruvate metabolism
